Purine and Pyrimidine Biosynthesis in Corynebacterium xerosis NBRC 16721
Subsystem of EMBL GEMs Corynebacterium xerosis NBRC 16721, a genome-scale metabolic model of Corynebacterium xerosis NBRC 16721. It holds 21 reactions and 23 genes.
The model file names no subsystems; reactions are grouped by the subsystem or pathway that their identifiers have in BiGG, VMH, KEGG or MetaCyc, so a group may be only a fragment of its pathway.

1. Adenylosuccinate synthase, EC 6.3.4.4
   L-Aspartate + GTP + IMP => N6-(1,2-Dicarboxyethyl)-AMP + GDP + 2 H+ + Phosphate  (cytosol)
   Genes: CX1_RS06620 [WP_060925437_1]

2. Adenylsuccinate lyase, EC 4.3.2.2
   N6-(1,2-Dicarboxyethyl)-AMP <=> AMP + Fumarate  (cytosol)
   Genes: purB [WP_046650232_1]

3. Adenylosuccinate lyase, EC 4.3.2.2
   (S)-2-[5-Amino-1-(5-phospho-D-ribosyl)imidazole-4-carboxamido]succinate <=> 5-Amino-1-(5-Phospho-D-ribosyl)imidazole-4-carboxamide + Fumarate  (cytosol)
   Genes: purB [WP_046650232_1]

4. Phosphoribosylaminoimidazolecarboxamide formyltransferase, EC 2.1.2.3
   10-Formyltetrahydrofolate + 5-Amino-1-(5-Phospho-D-ribosyl)imidazole-4-carboxamide <=> 5-Formamido-1-(5-phospho-D-ribosyl)imidazole-4-carboxamide + 5,6,7,8-Tetrahydrofolate  (cytosol)
   Genes: purH [WP_046649426_1]

5. IMP cyclohydrolase, EC 3.5.4.10
   H2O + IMP <=> 5-Formamido-1-(5-phospho-D-ribosyl)imidazole-4-carboxamide  (cytosol)
   Genes: purH [WP_046649426_1]

6. Phosphoribosylglycinamide formyltransferase, EC 2.1.2.2
   10-Formyltetrahydrofolate + N1-(5-Phospho-D-ribosyl)glycinamide <=> N2-Formyl-N1-(5-phospho-D-ribosyl)glycinamide + H+ + 5,6,7,8-Tetrahydrofolate  (cytosol)
   Genes: WP_082719131.1

7. Phosphoribosylformylglycinamidine synthase, EC 6.3.5.3
   ATP + N2-Formyl-N1-(5-phospho-D-ribosyl)glycinamide + L-Glutamine + H2O => ADP + 2-(Formamido)-N1-(5-phospho-D-ribosyl)acetamidine + L-Glutamate + H+ + Phosphate  (cytosol)
   Genes: purQ [WP_046650216_1] and purL [WP_060925396_1]

8. Phosphoribosylaminoimidazole synthase, EC 6.3.3.1
   ATP + 2-(Formamido)-N1-(5-phospho-D-ribosyl)acetamidine => ADP + 5-amino-1-(5-phospho-D-ribosyl)imidazole + 2 H+ + Phosphate  (cytosol)
   Genes: purM [WP_046650206_1]

9. Aspartate carbamoyltransferase, EC 2.1.3.2
   L-Aspartate + Carbamoyl phosphate => N-Carbamoyl-L-aspartate + H+ + Phosphate  (cytosol)
   Genes: CX1_RS10870 [WP_046651391_1]

10. Dihydroorotase, EC 3.5.2.3
   (S)-Dihydroorotate + H2O <=> N-Carbamoyl-L-aspartate + H+  (cytosol)
   Genes: CX1_RS10865 [WP_046651390_1]

11. CTP synthase (glutamine), EC 6.3.4.2
   ATP + L-Glutamine + H2O + UTP => ADP + CTP + L-Glutamate + 2 H+ + Phosphate  (cytosol)
   Genes: pyrG [WP_060925621_1]

12. Dihydoorotic acid dehydrogenase (quinone8)
   (S)-Dihydroorotate + Ubiquinone-8 => Orotate + Ubiquinol-8  (cytosol)
   Genes: CX1_RS11830 [WP_046651499_1]

13. Orotate phosphoribosyltransferase, EC 2.4.2.10
   Orotidine 5'-phosphate + Diphosphate <=> Orotate + 5-Phospho-alpha-D-ribose 1-diphosphate  (cytosol)
   Genes: pyrE [WP_046650408_1]

14. Glutamine phosphoribosyldiphosphate amidotransferase, EC 2.4.2.14
   L-Glutamine + H2O + 5-Phospho-alpha-D-ribose 1-diphosphate => L-Glutamate + Diphosphate + 5-Phospho-beta-D-ribosylamine  (cytosol)
   Genes: hisH [WP_060925223_1] or WP_082719203.1

15. Phosphoribosylglycinamide synthase, EC 6.3.4.13
   ATP + Glycine + 5-Phospho-beta-D-ribosylamine <=> ADP + N1-(5-Phospho-D-ribosyl)glycinamide + H+ + Phosphate  (cytosol)
   Genes: purD [WP_060925401_1]

16. GAR transformylase-T, EC 2.1.2.-
   ATP + Formate + N1-(5-Phospho-D-ribosyl)glycinamide => ADP + N2-Formyl-N1-(5-phospho-D-ribosyl)glycinamide + H+ + Phosphate  (cytosol)
   Genes: purT [WP_046650414_1]

17. Dihydroorotic acid (menaquinone-8)
   (S)-Dihydroorotate + Menaquinone 8 => Menaquinol 8 + Orotate  (cytosol)
   Genes: CX1_RS11830 [WP_046651499_1]

18. IMP dehydrogenase, EC 1.1.1.205
   H2O + IMP + NAD+ => H+ + NADH + Xanthosine 5'-phosphate  (cytosol)
   Genes: CX1_RS09905 [WP_060925597_1] or (CX1_RS01395 [WP_046649727_1] and CX1_RS03145 [WP_046651378_1] and guaB [WP_046651379_1])

19. GMP synthase, EC 6.3.5.2
   ATP + L-Glutamine + H2O + Xanthosine 5'-phosphate => AMP + L-Glutamate + GMP + 2 H+ + Diphosphate  (cytosol)
   Genes: guaA [WP_046651377_1]

20. Orotidine-5'-phosphate decarboxylase, EC 4.1.1.23
   H+ + Orotidine 5'-phosphate => CO2 + UMP  (cytosol)
   Genes: pyrF [WP_046651388_1]

21. Phosphoribosylaminoimidazolesuccinocarboxamide synthase, EC 6.3.2.6
   5-amino-1-(5-phospho-D-ribosyl)imidazole-4-carboxylate + L-Aspartate + ATP => (S)-2-[5-Amino-1-(5-phospho-D-ribosyl)imidazole-4-carboxamido]succinate + ADP + H+ + Phosphate  (cytosol)
   Genes: CX1_RS05840 [WP_046650221_1]

Genes: purB, CX1_RS06620, purH, CX1_RS10870, pyrG, CX1_RS11830, CX1_RS10865, WP_082719131.1, purT, hisH, WP_082719203.1, guaA, CX1_RS09905, CX1_RS01395, CX1_RS03145, guaB, pyrF, pyrE, purD, purM, CX1_RS05840, purQ, purL